Hydrogen sulfide biosynthesis in Aspergillus fijiensis CBS 313.89

Class: Sulfur metabolism. Proteins placed by automatic annotation (unreviewed entries).

Sub-pathway: sulfite from sulfate
Step 1 of 3: sulfate adenylyltransferase (EC 2.7.7.4); adenylyl-sulfate kinase (EC 2.7.1.25). Genes: MET3 (BO72DRAFT_448654, A0A8G1RQX9)
  sulfate + ATP + H(+) = adenosine 5'-phosphosulfate + diphosphate [RHEA:18133]
  adenosine 5'-phosphosulfate + ATP = 3'-phosphoadenylyl sulfate + ADP + H(+) [RHEA:24152]
Step 2 of 3: adenylyl-sulfate kinase (EC 2.7.1.25). Genes: BO72DRAFT_402395 (A0A8G1RUU6)
  adenosine 5'-phosphosulfate + ATP = 3'-phosphoadenylyl sulfate + ADP + H(+) [RHEA:24152]
